EMBL GEMs Stenotrophomonas panacihumi JCM 16536: Tyrosine metabolism
Organism: Stenotrophomonas panacihumi JCM 16536
8 reactions and 7 genes.
The model file names no subsystems; reactions are grouped by the subsystem or pathway that their identifiers have in BiGG, VMH, KEGG or MetaCyc, so a group may be only a fragment of its pathway.

- 3-(4-Hydroxyphenyl)pyruvate + O2 -> CO2 + Homogentisate in the cytosol. 4 Hydroxyphenylpyruvateoxygen oxidoreductase (EC 1.13.11.27), encoded by WP_057646998.1.
- O2 + Homogentisate -> H+ + 4 Maleylacetoacetate in the cytosol. Homogentisateoxygen 1 2 oxidoreductase  decyclizing (EC 1.13.11.5), encoded by WP_057646996.1.
- 4 Maleylacetoacetate -> 4 Fumarylacetoacetate in the cytosol. Maleylacetoacetate isomerase (EC 5.2.1.2), encoded by WP_057646321.1 or WP_057648880.1.
- H2O + 4 Fumarylacetoacetate -> Acetoacetate + Fumarate + H+ in the cytosol. Fumarylacetoacetase (EC 3.7.1.2), no gene assigned.
- H2O + NAD+ + 2-Hydroxy-5-carboxymethylmuconate-Semialdehyde -> 2 H+ + NADH + 5-Carboxymethyl-2-hydroxymuconate in the cytosol. 4 carboxy 2 hydroxymuconate 6 semialdehyde dehydrogenase (EC 1.2.1.60), no gene assigned.
- 5-Carboxymethyl-2-hydroxymuconate -> 5-Carboxy-2-oxohept-3-enedioate in the cytosol. 5 carboxymethyl 2 hydroxymuconate delta isomerase (EC 5.3.3.10), no gene assigned.
- 2-Hydroxyhepta-2-4-dienedioate <-> 2-Oxohept-3-ene-1,7-dioate in the cytosol. 2-hydroxyhepta-2,4-diene-1,7-dioate isomerase, encoded by WP_057645996.1 or WP_057647913.1 or WP_057648399.1.
- H2O + 2-Oxohept-3-ene-1,7-dioate -> 2,4-Dihydroxyhept-2-enedioate in the cytosol. 2-oxo-hept-3-ene-1,7-dioate hydratase (EC 4.2.1.-), no gene assigned.